Prephenate biosynthesis in Aphanomyces astaci

Class: Metabolic intermediate biosynthesis. Proteins placed by automatic annotation (unreviewed entries).

Other members. Genes: B5M09_003791 (A0A425D5G4)
